Organism: Lachnobacterium bovis DSM 14045. Proteins placed by automatic annotation (unreviewed entries).

Sub-pathway: thiamine phosphate from 4-amino-2-methyl-5-diphosphomethylpyrimidine and 4-methyl-5-(2-phosphoethyl)-thiazole
Step 1 of 1: thiamine phosphate synthase (EC 2.5.1.3); hydroxymethylpyrimidine kinase (EC 2.7.1.49); phosphooxymethylpyrimidine kinase (EC 2.7.4.7). Genes: thiE (SAMN02910414_01305, A0A1H3IYI3)
  2-[(2R,5Z)-2-carboxy-4-methylthiazol-5(2H)-ylidene]ethyl phosphate + 4-amino-2-methyl-5-(diphosphooxymethyl)pyrimidine + 2 H(+) = thiamine phosphate + CO2 + diphosphate [RHEA:47844]
  4-methyl-5-(2-phosphooxyethyl)-thiazole + 4-amino-2-methyl-5-(diphosphooxymethyl)pyrimidine + H(+) = thiamine phosphate + diphosphate [RHEA:22328]
  2-(2-carboxy-4-methylthiazol-5-yl)ethyl phosphate + 4-amino-2-methyl-5-(diphosphooxymethyl)pyrimidine + 2 H(+) = thiamine phosphate + CO2 + diphosphate [RHEA:47848]
  4-amino-5-hydroxymethyl-2-methylpyrimidine + ATP = 4-amino-2-methyl-5-(phosphooxymethyl)pyrimidine + ADP + H(+) [RHEA:23096]
  4-amino-2-methyl-5-(phosphooxymethyl)pyrimidine + ATP = 4-amino-2-methyl-5-(diphosphooxymethyl)pyrimidine + ADP [RHEA:19893]

Not placed at a step:
Member: tRNA uracil 4-sulfurtransferase (EC 2.8.1.4). Genes: thiI (SAMN02910414_00921, A0A1H3HQD9)
  [ThiI sulfur-carrier protein]-S-sulfanyl-L-cysteine + a uridine in tRNA + 2 reduced [2Fe-2S]-[ferredoxin] + ATP + H(+) = [ThiI sulfur-carrier protein]-L-cysteine + a 4-thiouridine in tRNA + 2 oxidized [2Fe-2S]-[ferredoxin] + AMP + diphosphate [RHEA:24176]
  [ThiS sulfur-carrier protein]-C-terminal Gly-Gly-AMP + S-sulfanyl-L-cysteinyl-[cysteine desulfurase] + AH2 = [ThiS sulfur-carrier protein]-C-terminal-Gly-aminoethanethioate + L-cysteinyl-[cysteine desulfurase] + A + AMP + 2 H(+) [RHEA:43340]
Member: phosphomethylpyrimidine synthase (EC 4.1.99.17). Genes: thiC (SAMN02910414_01287, A0A1H3IXD4)
  5-amino-1-(5-phospho-beta-D-ribosyl)imidazole + S-adenosyl-L-methionine = 4-amino-2-methyl-5-(phosphooxymethyl)pyrimidine + CO + 5'-deoxyadenosine + formate + L-methionine + 3 H(+) [RHEA:24840]
Member: thiazole synthase (EC 2.8.1.10). Genes: thiG (SAMN02910414_01284, A0A1H3IWV1)
  [ThiS sulfur-carrier protein]-C-terminal-Gly-aminoethanethioate + 2-iminoacetate + 1-deoxy-D-xylulose 5-phosphate = [ThiS sulfur-carrier protein]-C-terminal Gly-Gly + 2-[(2R,5Z)-2-carboxy-4-methylthiazol-5(2H)-ylidene]ethyl phosphate + 2 H2O + H(+) [RHEA:26297]

Pathway: thiamine diphosphate biosynthesis (cofactor biosynthesis) in Lachnobacterium bovis DSM 14045.
